Organism: Homo sapiens
Evidence: text mining, prediction, high-throughput screens or automatic expansion of pathway diagrams; not curated as such by hand

Text-mined or predicted regulation:
- HIF1A (Hypoxia-inducible factor 1-alpha) induces transcription of [this gene product] [ExTRI; PMID 22239089]
- NFKB1 (Nuclear factor NF-kappa-B p105 subunit) induces transcription of [this gene product] [ExTRI; PMID 22239089]
- NFKB1 complex induces transcription of [this gene product] [ExTRI; PMID 22239089]
- NFKB1+NFKB2 complex induces transcription of [this gene product] [ExTRI; PMID 22239089]
- NFKB1+REL complex induces transcription of [this gene product] [ExTRI; PMID 22239089]
- NFKB1+RELA complex induces transcription of [this gene product] [ExTRI; PMID 22239089]
- NFKB1+RELB complex induces transcription of [this gene product] [ExTRI; PMID 22239089]
- NFKB2 complex induces transcription of [this gene product] [ExTRI; PMID 22239089]
- NFKB2+REL complex induces transcription of [this gene product] [ExTRI; PMID 22239089]
- NFKB2+RELA complex induces transcription of [this gene product] [ExTRI; PMID 22239089]
- NFKB2+RELB complex induces transcription of [this gene product] [ExTRI; PMID 22239089]
- REL complex induces transcription of [this gene product] [ExTRI; PMID 22239089]
- REL (Proto-oncogene c-Rel) induces transcription of [this gene product] [ExTRI; PMID 22239089]
- RELA complex induces transcription of [this gene product] [ExTRI; PMID 22239089]
- RELA (Transcription factor p65) induces transcription of [this gene product] [ExTRI; PMID 22239089]
- RELA+RELB complex induces transcription of [this gene product] [ExTRI; PMID 22239089]
- RELB complex induces transcription of [this gene product] [ExTRI; PMID 22239089]
- REL+RELA complex induces transcription of [this gene product] [ExTRI; PMID 22239089]
- REL+RELB complex induces transcription of [this gene product] [ExTRI; PMID 22239089]
- SP1 (Transcription factor Sp1) induces transcription of [this gene product] [ExTRI; PMID 22239089]
- SP3 (Transcription factor Sp3) induces transcription of [this gene product] [ExTRI; PMID 21362510]
- Transcription factors without a cited paper, each regulates transcription of [this gene product]: E2F4, TFAP2C, ZNF263 [PAZAR, DoRothEA confidence D]; GABPA [ENCODE-proximal]

Target: NGB
Identifier: Q9NPG2
Protein name: Neuroglobin